One subsystem of Aeromonas_bestiarum_S14_bc14__testmultiplegenomes_RAST_fbamodel_SEED_model (TheMEMOLab/SalmonMicrobialGenomeAtlas_SMGA), a genome-scale metabolic model of Aeromonas bestiarum: 12 reactions and 10 genes.
The model file names no subsystems; reactions are grouped by the subsystem or pathway that their identifiers have in BiGG, VMH, KEGG or MetaCyc, so a group may be only a fragment of its pathway.

1. rxn03012, EC 3.5.99.-
   L-2-Amino-6-oxopimelate → H2O + H+ + tetrahydrodipicolinate  (cytosol_0)
   Genes: unknown gene

2. Succinyl CoA 2 3 4 5 tetrahydropyridine 2 6 dicarboxylate N succinyltransferase, EC 2.3.1.117
   H2O + Succinyl-CoA + tetrahydrodipicolinate → CoA + N-Succinyl-L-2-amino-6-oxopimelate  (cytosol_0)
   Genes: Aeromonas_bestiarum_S14_bc14__testmultiplegenomes.RAST.CDS.1754 or Aeromonas_bestiarum_S14_bc14__testmultiplegenomes.RAST.CDS.26

3. N Succinyl L 2 6 diaminoheptanedioate 2 oxoglutarate amino transferase, EC 2.6.1.17
   L-Glutamate + N-Succinyl-L-2-amino-6-oxopimelate → N-Succinyl-L-2,6-diaminopimelate + 2-Oxoglutarate  (cytosol_0)
   Genes: unknown gene

4. N-Succinyl-LL-2,6-diaminoheptanedioate amidohydrolase, EC 3.5.1.18
   H2O + N-Succinyl-L-2,6-diaminopimelate ⇌ Succinate + LL-2,6-Diaminopimelate  (cytosol_0)
   Genes: Aeromonas_bestiarum_S14_bc14__testmultiplegenomes.RAST.CDS.2124

5. LL-2,6-Diaminoheptanedioate 2-epimerase, EC 5.1.1.7
   LL-2,6-Diaminopimelate ⇌ meso-2,6-Diaminopimelate  (cytosol_0)
   Genes: Aeromonas_bestiarum_S14_bc14__testmultiplegenomes.RAST.CDS.975

6. UDP N acetylmuramoyl L alanyl D glutamate L meso 2 6 diaminoheptanedioate gamma ligase ADP forming, EC 6.3.2.13
   ATP + meso-2,6-Diaminopimelate + UDP-N-acetylmuramoyl-L-alanyl-D-glutamate → ADP + Phosphate + H+ + UDP-N-acetylmuramoyl-L-alanyl-D-gamma-glutamyl-meso-2-6-diaminopimelate  (cytosol_0)
   Genes: Aeromonas_bestiarum_S14_bc14__testmultiplegenomes.RAST.CDS.99

7. UDP N acetylmuramoyl L alanyl D glutamyl meso 2 6 diaminoheptanedioate D alanyl D alanine ligaseADP forming, EC 6.3.2.10, 6.3.2.15
   ATP + Ala-Ala + UDP-N-acetylmuramoyl-L-alanyl-D-gamma-glutamyl-meso-2-6-diaminopimelate → ADP + Phosphate + H+ + UDP-N-acetylmuramoyl-L-alanyl-D-glutamyl-6-carboxy-L-lysyl-D-alanyl- D-alanine  (cytosol_0)
   Genes: Aeromonas_bestiarum_S14_bc14__testmultiplegenomes.RAST.CDS.98

8. meso 2 6 diaminoheptanedioate carboxy lyase L lysine forming, EC 4.1.1.20
   H+ + meso-2,6-Diaminopimelate → CO2 + L-Lysine  (cytosol_0)
   Genes: Aeromonas_bestiarum_S14_bc14__testmultiplegenomes.RAST.CDS.974

9. 2,3,4,5-Tetrahydrodipicolinate:NADP+ oxidoreductase, EC 1.3.1.26
   NADP + tetrahydrodipicolinate ⇌ NADPH + H+ + Dihydrodipicolinate  (cytosol_0)
   Genes: Aeromonas_bestiarum_S14_bc14__testmultiplegenomes.RAST.CDS.3394

10. 2,3,4,5-tetrahydrodipicolinate:NADP+ 4-oxidoreductase
   H2O + NADP + tetrahydrodipicolinate ⇌ NADPH + H+ + (2S,4S)-4-Hydroxy-2,3,4,5-tetrahydrodipicolinate  (cytosol_0)
   Genes: Aeromonas_bestiarum_S14_bc14__testmultiplegenomes.RAST.CDS.3394

11. L-aspartate-4-semialdehyde hydro-lyase [adding pyruvate and cyclizing; (2S,4S)-4-hydroxy-2,3,4,5-tetrahydrodipicolinate-forming], EC 4.3.3.7
   Pyruvate + L-Aspartate4-semialdehyde ⇌ H2O + H+ + (2S,4S)-4-Hydroxy-2,3,4,5-tetrahydrodipicolinate  (cytosol_0)
   Genes: Aeromonas_bestiarum_S14_bc14__testmultiplegenomes.RAST.CDS.4534 or Aeromonas_bestiarum_S14_bc14__testmultiplegenomes.RAST.CDS.1432

12. 2,3,4,5-tetrahydrodipicolinate:NAD+ 4-oxidoreductase, EC 1.17.1.8
   H2O + NAD + tetrahydrodipicolinate ⇌ NADH + H+ + (2S,4S)-4-Hydroxy-2,3,4,5-tetrahydrodipicolinate  (cytosol_0)
   Genes: Aeromonas_bestiarum_S14_bc14__testmultiplegenomes.RAST.CDS.3394

Subsystem: Lysine biosynthesis